KDO(2)-lipid A biosynthesis in Marinomonas spartinae

Class: Glycolipid biosynthesis. Proteins placed by automatic annotation (unreviewed entries).

Sub-pathway: KDO(2)-lipid A from CMP-3-deoxy-D-manno-octulosonate and lipid IV(A)
Step 4 of 4: acyl-Kdo2-lipid IVA acyltransferase (EC 2.3.1.243). Genes: msbB (MSP8886_00261, A0A1A8T0J4)
  an alpha-Kdo-(2->4)-alpha-Kdo-(2->6)-(acyl)-lipid IVA + a fatty acyl-[ACP] = an alpha-Kdo-(2->4)-alpha-Kdo-(2->6)-lipid A + holo-[ACP] [RHEA:69400]

Not placed at a step:
Other members. Genes: acpP (MSP8886_03024, A0A1A8TMZ7)
